Protein biosynthesis > ribosome biogenesis > rRNA biosynthesis > post-transcriptional rRNA modification > pseudouridylation > rRNA pseudouridine synthase (RsuA)
Brassica napus, MapMan bin assignment (PLAZA 5.0)

Identifier: 17.1.1.2.2.2
Parent bin: Protein biosynthesis > ribosome biogenesis > rRNA biosynthesis > post-transcriptional rRNA modification > pseudouridylation

Genes assigned to this bin (2):
- A05p07160
- C04p08570
